GDP-L-fucose biosynthesis via de novo pathway in Hymenobacter oligotrophus

Class: Nucleotide-sugar biosynthesis. Proteins placed by automatic annotation (unreviewed entries).

Sub-pathway: GDP-L-fucose from GDP-alpha-D-mannose
Step 2 of 2: GDP-L-fucose synthase (EC 1.1.1.271). Genes: fcl (D3Y59_07325, A0A3B7QZN4)
  GDP-beta-L-fucose + NADP(+) = GDP-4-dehydro-alpha-D-rhamnose + NADPH + H(+) [RHEA:18885]
